Taurine and hypotaurine metabolism - Zootoca vivipara (common lizard)
KEGG pathway zvi00430
Organism: Zootoca vivipara (common lizard) (Eukaryotes > Animals > Reptiles > Squamata)
Derived from the reference map by orthology, which does not show that the pathway is active here.
Class: Metabolism > Metabolism of other amino acids

## Reactions
L-Cysteine => 3-Sulfino-L-alanine. L-Cysteine + Oxygen <=> 3-Sulfino-L-alanine (R00893, EC 1.13.11.20). Catalysed by cysteine dioxygenase: CDO1 (118076855).
L-Cysteate => Taurine. L-Cysteate <=> Taurine + CO2 (R01682, EC 4.1.1.15, 4.1.1.29). Catalysed by glutamate decarboxylase: 118089956, GAD2 (118091828), GAD1 (118094856); sulfinoalanine decarboxylase / aspartate 1-decarboxylase: CSAD (118076777), GADL1 (118092374).
Taurine => 5-L-Glutamyl-taurine. (5-L-Glutamyl)-peptide + Taurine <=> Peptide + 5-L-Glutamyl-taurine (R01687, EC 2.3.2.2). Catalysed by gamma-glutamyltranspeptidase / glutathione hydrolase: GGT7 (118088716), 118093940; gamma-glutamyltranspeptidase / glutathione hydrolase / leukotriene-C4 hydrolase: GGT5 (118076287), GGT1 (118076424).
Taurine => Taurocholate. Choloyl-CoA + Taurine <=> CoA + Taurocholate (R03720, EC 2.3.1.65). Catalysed by bile acid-CoA:amino acid N-acyltransferase: BAAT (118089420).
3-Sulfino-L-alanine => Hypotaurine. 3-Sulfino-L-alanine <=> Hypotaurine + CO2 (R02466, EC 4.1.1.15, 4.1.1.29). Catalysed by glutamate decarboxylase: 118089956, GAD2, GAD1; sulfinoalanine decarboxylase / aspartate 1-decarboxylase: CSAD, GADL1.
Hypotaurine => Taurine. Hypotaurine + NADPH + H+ + Oxygen <=> Taurine + NADP+ + H2O (R12959, EC 1.8.1.-). Catalysed by dimethylaniline monooxygenase (N-oxide forming) / hypotaurine monooxygenase: 118078295, 118088642, 118089056, FMO2 (118089176), 118089188, 118089249.
Cysteamine => Hypotaurine. Cysteamine + Oxygen <=> Hypotaurine (R02467, EC 1.13.11.19). Catalysed by cysteamine dioxygenase: ADO (118096464).
